Purine biosynthesis in Phytohabitans flavus NBRC 107702

Genome GCF_011764545.1 (Actinomycetota); 12 of 20 orthologous groups present.

- PurF, Glutamine phosphoribosylpyrophosphate amidotransferase (COG0034; EC 2.4.2.14): Pflav_RS33915 (WP_173040829.1, 526 aa)
- PurD, Phosphoribosylamine-glycine ligase (COG0151; EC 6.3.4.13): Pflav_RS33810 (WP_173040814.1, 415 aa)
- PurN, Folate-dependent phosphoribosylglycinamide formyltransferase (COG0299; EC 2.1.2.2): Pflav_RS37355 (WP_173041336.1, 207 aa)
- PurU, Formyltetrahydrofolate hydrolase (COG0788; EC 3.5.1.10): Pflav_RS14535 (WP_173036651.1, 303 aa)
- PurL2, Phosphoribosylformylglycinamidine (FGAM) synthase, glutamine amidotransferase domain (COG0047; EC 6.3.5.3): Pflav_RS33890 (WP_173040825.1, 232 aa)
- PurS, Phosphoribosylformylglycinamidine (FGAM) synthase, PurS subunit (COG1828; EC 6.3.5.3): Pflav_RS33885 (WP_173040824.1, 93 aa)
- PurK, Phosphoribosylaminoimidazole carboxylase (NCAIR synthetase) (COG0026; EC 6.3.4.18): Pflav_RS29510 (WP_173039895.1, 377 aa)
- PurE, Phosphoribosylcarboxyaminoimidazole (NCAIR) mutase (COG0041; EC 5.4.99.18): Pflav_RS29505 (WP_173039893.1, 162 aa)
- PurB, Adenylosuccinate lyase (COG0015; EC 4.3.2.2): Pflav_RS33865 (WP_173040822.1, 472 aa), Pflav_RS40865 (WP_173041854.1, 433 aa)
- PurH, Phosphoribosylaminoimidazolecarboxamide formyltransferase (AICAR transformylase) (COG0138; EC 2.1.2.3): Pflav_RS37360 (WP_173041337.1, 518 aa)
- PurA, Adenylosuccinate synthase (COG0104; EC 6.3.4.4): Pflav_RS32500 (WP_173040609.1, 428 aa)
- GuaB, IMP dehydrogenase/GMP reductase (COG0516; EC 1.1.1.205): Pflav_RS37195 (WP_269474651.1, 494 aa), Pflav_RS37200 (WP_173041313.1, 372 aa)
Not found in this genome: PurT (COG0027), PurL1 (COG0046), PurM (COG0150), PurC (COG0152), PurP (COG1759), PurO (COG3363), GuaA1 (COG0518), GuaA2 (COG0519)
